MapMan bin: Cytoskeleton organisation > microfilament network > actin polymerisation > Arp2/3 actin polymerization initiation complex > component ArpC3
Species: Citrus clementina
Database: MapMan bin assignment (PLAZA 5.0)
Identifier: 20.2.2.1.5
Parent bin: Cytoskeleton organisation > microfilament network > actin polymerisation > Arp2/3 actin polymerization initiation complex

Genes assigned to this bin (1):
- LOC18055800 (actin-related protein 2/3 complex subunit 3)
